Thiamine biosynthesis in Tuwongella immobilis

Genome GCF_901538355.1 (Planctomycetota); 7 of 11 orthologous groups present.

- ThiC, 4-amino-2-methyl-5-hydroxymethylpyrimidine (HMP) synthase ThiC (COG0422; EC 4.1.99.17): GMBLW1_RS10200 (WP_315852460.1, 453 aa)
  5-amino-1-(5-phospho-beta-D-ribosyl)imidazole + S-adenosyl-L-methionine = 4-amino-2-methyl-5-(phosphooxymethyl)pyrimidine + CO + 5'-deoxyadenosine + formate + L-methionine + 3 H(+)
- ThiD, Hydroxymethylpyrimidine/phosphomethylpyrimidine kinase (COG0351; EC 2.7.1.49;EC 2.7.4.7): GMBLW1_RS06560 (WP_162657140.1, 267 aa)
  4-amino-5-hydroxymethyl-2-methylpyrimidine + ATP = 4-amino-2-methyl-5-(phosphooxymethyl)pyrimidine + ADP + H(+); 4-amino-2-methyl-5-(phosphooxymethyl)pyrimidine + ATP = 4-amino-2-methyl-5-(diphosphooxymethyl)pyrimidine + ADP
- ThiS, Sulfur carrier protein ThiS (COG2104): GMBLW1_RS17180 (WP_162659167.1, 347 aa)
- ThiE, Thiamine monophosphate synthase (COG0352; EC 2.5.1.3): GMBLW1_RS08490 (WP_162657488.1, 487 aa)
  (1) 2-[(2R,5Z)-2-carboxy-4-methylthiazol-5(2H)-ylidene]ethyl phosphate + 4-amino-2-methyl-5-(diphosphooxymethyl)pyrimidine + 2 H(+) = thiamine phosphate + CO2 + diphosphate. (2) 2-(2-carboxy-4-methylthiazol-5-yl)ethyl phosphate + 4-amino-2-methyl-5-(diphosphooxymethyl)pyrimidine + 2 H(+) = thiamine phosphate + CO2 + diphosphate. (3) 4-methyl-5-(2-phosphooxyethyl)-thiazole + 4-amino-2-methyl-5-(diphosphooxymethyl)pyrimidine + H(+) = thiamine phosphate + diphosphate
- ThiG, Thiazole synthase ThiGH, ThiG subunit (COG2022; EC 2.8.1.10): GMBLW1_RS17180 (WP_162659167.1, 347 aa)
  [ThiS sulfur-carrier protein]-C-terminal-Gly-aminoethanethioate + 2-iminoacetate + 1-deoxy-D-xylulose 5-phosphate = [ThiS sulfur-carrier protein]-C-terminal Gly-Gly + 2-[(2R,5Z)-2-carboxy-4-methylthiazol-5(2H)-ylidene]ethyl phosphate + 2 H2O + H(+)
- ThiH, 2-iminoacetate synthase ThiH (COG1060; EC 4.1.99.19): GMBLW1_RS18905 (WP_162659473.1, 386 aa), GMBLW1_RS24345 (WP_162660563.1, 381 aa)
  L-tyrosine + S-adenosyl-L-methionine + NADPH = 2-iminoacetate + 4-methylphenol + 5'-deoxyadenosine + L-methionine + NADP(+)
- ThiL, Thiamine monophosphate kinase (COG0611; EC 2.7.4.16): GMBLW1_RS14095 (WP_162658479.1, 307 aa)
  thiamine phosphate + ATP = thiamine diphosphate + ADP
Not found in this genome: ThiI (COG0301), ThiM (COG2145), ThiN (COG1564), ThiR (COG1992)
